One subsystem of EMBL GEMs Enterococcus rivorum LMG 25899, a genome-scale metabolic model of Enterococcus rivorum LMG 25899: 17 reactions and 8 genes.
The model file names no subsystems; reactions are grouped by the subsystem or pathway that their identifiers have in BiGG, VMH, KEGG or MetaCyc, so a group may be only a fragment of its pathway.

- 3-Oxooctadecanoyl-CoA + Coenzyme A ⇌ Acetyl-CoA + Palmitoyl-CoA (n-C16:0CoA) in the cytosol. Acetyl-CoA acyltransferase (hexadecanoyl-CoA), (r), no gene assigned.
- Acetyl-CoA + Tetradecanoyl-CoA (n-C14:0CoA) ⇌ 3-Oxohexadecanoyl-CoA + Coenzyme A in the cytosol. Acetyl-CoA C-acyltransferase (tetradecanoyl-CoA) (r) (EC 2.3.1.9), no gene assigned.
- 3-Oxohexadecanoyl-CoA + H+ + Nicotinamide adenine dinucleotide - reduced ⇌ (S)-3-Hydroxyhexadecanoyl-CoA + Nicotinamide adenine dinucleotide in the cytosol. 3-hydroxyacyl-CoA dehydrogenase (3-oxohexadecanoyl-CoA) (EC 1.1.1.35), no gene assigned.
- (S)-3-Hydroxyhexadecanoyl-CoA ⇌ H2O + Trans-Hexadec-2-enoyl-CoA in the cytosol. 3-hydroxyacyl-CoA dehydratase (3-hydroxyhexadecanoyl-CoA) (EC 4.2.1.74), no gene assigned.
- Hexadecenoyl-CoA (n-C16:1CoA) ⇌ Trans-Hexadec-2-enoyl-CoA in the cytosol. 3-cis-2-trans-enoyl-CoA isomerase (EC 5.3.3.8), no gene assigned.
- Acetyl-CoA + ATP + Bicarbonate → ADP + H+ + Malonyl-CoA + Phosphate in the cytosol. Acetyl-CoA carboxylase (EC 6.4.1.2), encoded by WP_069699671.1 and WP_069699672.1 and WP_069699674.1 and WP_069699687.1.
- Acyl carrier protein + Malonyl-CoA ⇌ Coenzyme A + Malonyl-[acyl-carrier protein] in the cytosol. Malonyl-CoA-ACP transacylase (EC 2.3.1.86), encoded by WP_069698607.1 and WP_069699677.1.
- Acetyl-ACP + H+ + Malonyl-[acyl-carrier protein] → Acyl carrier protein + Acetoacetyl-ACP + CO2 in the cytosol. Beta-ketoacyl-ACP synthase (EC 2.3.1.86), encoded by WP_069699675.1 or WP_069699680.1.
- Acyl carrier protein + Acetyl-CoA ⇌ Acetyl-ACP + Coenzyme A in the cytosol. Acetyl-CoA ACP transacylase (EC 2.3.1.86), encoded by WP_069699680.1 or (WP_069698607.1 and WP_069699680.1).
- Acetyl-CoA + H+ + Malonyl-[acyl-carrier protein] → Acetoacetyl-ACP + CO2 + Coenzyme A in the cytosol. Beta-ketoacyl-ACP synthase (2) (EC 2.3.1.180), encoded by WP_069699680.1.
- H+ + Malonyl-[acyl-carrier protein] → Acetyl-ACP + CO2 in the cytosol. Malonyl-ACP decarboxylase (EC 4.1.1.87), encoded by WP_069699680.1.
- Flavin adenine dinucleotide oxidized + Tetradecanoyl-CoA (n-C14:0CoA) ⇌ Flavin adenine dinucleotide reduced + Trans-Tetradec-2-enoyl-CoA in the cytosol. Acyl-CoA dehydrogenase (tetradecanoyl-CoA) (EC 1.3.99.3), no gene assigned.
- (S)-3-Hydroxytetradecanoyl-CoA ⇌ H2O + Trans-Tetradec-2-enoyl-CoA in the cytosol. 3-hydroxyacyl-CoA dehydratase (3-hydroxytetradecanoyl-CoA) (EC 4.2.1.74), no gene assigned.
- Octadecenoyl-CoA (n-C18:1CoA) ⇌ Trans-Octadec-2-enoyl-CoA in the cytosol. 3-cis-2-trans-enoyl-CoA isomerase (EC 5.3.3.8), no gene assigned.
- (S)-3-Hydroxyoctadecanoyl-CoA ⇌ H2O + Trans-Octadec-2-enoyl-CoA in the cytosol. 3-hydroxyacyl-CoA dehydratase (3-hydroxyoctadecanoyl-CoA) (EC 4.2.1.134), no gene assigned.
- 3-Oxotetradecanoyl-CoA + H+ + Nicotinamide adenine dinucleotide - reduced ⇌ (S)-3-Hydroxytetradecanoyl-CoA + Nicotinamide adenine dinucleotide in the cytosol. 3-hydroxyacyl-CoA dehydrogenase (3-oxotetradecanoyl-CoA) (EC 1.1.1.35), no gene assigned.
- 3-Oxooctadecanoyl-CoA + H+ + Nicotinamide adenine dinucleotide - reduced ⇌ (S)-3-Hydroxyoctadecanoyl-CoA + Nicotinamide adenine dinucleotide in the cytosol. 3-hydroxyacyl-CoA dehydrogenase (3-oxooctadecanoyl-CoA), peroxisomal (EC 1.1.1.35), no gene assigned.

Genes: WP_069699671.1, WP_069699672.1, WP_069699674.1, WP_069699687.1, WP_069699680.1, WP_069698607.1, WP_069699675.1, WP_069699677.1

Subsystem: Membrane Lipid Metabolism